A KEGG organism pathway
Organism: Falsirhodobacter algicola (Prokaryotes > Bacteria > Alphaproteobacteria > Falsirhodobacter)
Projected from a reference pathway through KEGG orthologs, so not all of it need apply to this organism.
Only part of this genome's gene assignments is listed here.

[Reaction sequence 1]
(1) Pantothenate => D-4'-Phosphopantothenate. ATP + Pantothenate <=> ADP + D-4'-Phosphopantothenate (R03018, EC 2.7.1.33). Catalysed by type III pantothenate kinase: GR316_04005.
(2) D-4'-Phosphopantothenate => (R)-4'-Phosphopantothenoyl-L-cysteine. CTP + D-4'-Phosphopantothenate + L-Cysteine <=> CMP + Diphosphate + (R)-4'-Phosphopantothenoyl-L-cysteine (R04231, EC 6.3.2.5). Catalysed by phosphopantothenoylcysteine decarboxylase / phosphopantothenate---cysteine ligase: coaBC (GR316_10535).
(3) (R)-4'-Phosphopantothenoyl-L-cysteine => Pantetheine 4'-phosphate. (R)-4'-Phosphopantothenoyl-L-cysteine <=> Pantetheine 4'-phosphate + CO2 (R03269, EC 4.1.1.36). Catalysed by phosphopantothenoylcysteine decarboxylase / phosphopantothenate---cysteine ligase: coaBC.
(4) Pantetheine 4'-phosphate <=> Dephospho-CoA. ATP + Pantetheine 4'-phosphate <=> Diphosphate + Dephospho-CoA (R03035, EC 2.7.7.3). Catalysed by pantetheine-phosphate adenylyltransferase: coaD (GR316_05355).
(5) Dephospho-CoA => CoA. ATP + Dephospho-CoA <=> ADP + CoA (R00130, EC 2.7.1.24). Catalysed by dephospho-CoA kinase: coaE (GR316_09245).

[Further reactions]
* L-Valine <=> 3-Methyl-2-oxobutanoic acid. L-Valine + 2-Oxoglutarate <=> 3-Methyl-2-oxobutanoic acid + L-Glutamate (R01214, EC 2.6.1.42). Catalysed by branched-chain amino acid aminotransferase: GR316_00180, GR316_07465.
* Pantetheine 4'-phosphate <=> Dephospho-CoA. Dephospho-CoA + H2O <=> Pantetheine 4'-phosphate + AMP (R03036, EC 3.6.1.9). Catalysed by nucleoside triphosphate diphosphatase: mazG (GR316_02430).
* CoA + Apo-[acyl-carrier protein] => Acyl-carrier protein + Adenosine 3',5'-bisphosphate. CoA + Apo-[acyl-carrier protein] <=> Adenosine 3',5'-bisphosphate + Acyl-carrier protein (R01625, EC 2.7.8.7). Catalysed by holo-[acyl-carrier protein] synthase: GR316_09770.
* Pyruvate => (S)-2-Acetolactate. (S)-2-Acetolactate + CO2 <=> 2 Pyruvate (R00226, EC 2.2.1.6). Catalysed by acetolactate synthase I/II/III large subunit: GR316_02395; acetolactate synthase I/III small subunit: ilvN (GR316_02390).
* (S)-2-Acetolactate => (R)-2,3-Dihydroxy-3-methylbutanoate. (R)-2,3-Dihydroxy-3-methylbutanoate + NADP+ <=> (S)-2-Acetolactate + NADPH + H+ (R04439, EC 1.1.1.86). Catalysed by ketol-acid reductoisomerase: ilvC (GR316_00610).
* (R)-2,3-Dihydroxy-3-methylbutanoate => 3-Methyl-2-oxobutanoic acid. (R)-2,3-Dihydroxy-3-methylbutanoate <=> 3-Methyl-2-oxobutanoic acid + H2O (R04441, EC 4.2.1.9). Catalysed by dihydroxy-acid dehydratase: ilvD (GR316_06765).
* 3-Ureidopropionate => beta-Alanine. 3-Ureidopropionate + H2O <=> beta-Alanine + CO2 + Ammonia (R00905, EC 3.5.1.6). Catalysed by beta-ureidopropionase / N-carbamoyl-L-amino-acid hydrolase: GR316_07950.
* Pantetheine => Pantetheine 4'-phosphate. ATP + Pantetheine <=> ADP + Pantetheine 4'-phosphate (R02971, EC 2.7.1.33). Catalysed by type III pantothenate kinase: GR316_04005.
* N-((R)-Pantothenoyl)-L-cysteine => (R)-4'-Phosphopantothenoyl-L-cysteine. ATP + N-((R)-Pantothenoyl)-L-cysteine <=> ADP + (R)-4'-Phosphopantothenoyl-L-cysteine (R04391, EC 2.7.1.33). Catalysed by type III pantothenate kinase: GR316_04005.

Name of this pathway: Pantothenate and CoA biosynthesis - Falsirhodobacter algicola
KEGG pathway fap00770
Class: Metabolism > Metabolism of cofactors and vitamins

[Modules complete in this genome]
* Valine/isoleucine biosynthesis, pyruvate => valine / 2-oxobutanoate => isoleucine (M00019)
* Coenzyme A biosynthesis, pantothenate => CoA (M00120)
